NAD(+) biosynthesis in Limihaloglobus sulfuriphilus

Class: Cofactor biosynthesis. Proteins placed by automatic annotation (unreviewed entries).

Sub-pathway: iminoaspartate from L-aspartate (oxidase route)
Step 1 of 1: L-aspartate oxidase (EC 1.4.3.16). Genes: nadB (SMSP2_01000, A0A1Q2MD74)
  L-aspartate + O2 = iminosuccinate + H2O2 [RHEA:25876]

Sub-pathway: quinolinate from iminoaspartate
Step 1 of 1: quinolinate synthase (EC 2.5.1.72). Genes: nadA (SMSP2_02730, A0A1Q2MIZ7)
  iminosuccinate + dihydroxyacetone phosphate = quinolinate + phosphate + 2 H2O + H(+) [RHEA:25888]

Sub-pathway: nicotinate D-ribonucleotide from quinolinate
Step 1 of 1: nicotinate-nucleotide diphosphorylase (carboxylating) (EC 2.4.2.19). Genes: nadC (SMSP2_01906, A0A1Q2MGY9)
  nicotinate beta-D-ribonucleotide + CO2 + diphosphate = quinolinate + 5-phospho-alpha-D-ribose 1-diphosphate + 2 H(+) [RHEA:12733]

Sub-pathway: deamido-NAD(+) from nicotinate D-ribonucleotide
Step 1 of 1: nicotinate-nucleotide adenylyltransferase (EC 2.7.7.18). Genes: nadD (SMSP2_01455, A0A1Q2MEG2)
  nicotinate beta-D-ribonucleotide + ATP + H(+) = deamido-NAD(+) + diphosphate [RHEA:22860]

Sub-pathway: NAD(+) from deamido-NAD(+) (L-Gln route)
Step 1 of 1: NAD(+) synthase (glutamine-hydrolyzing) (EC 6.3.5.1). Genes: nadE (SMSP2_00365, A0A1Q2MBW6)
  deamido-NAD(+) + L-glutamine + ATP + H2O = L-glutamate + AMP + diphosphate + NAD(+) + H(+) [RHEA:24384]
